Organism: Aspergillus ibericus CBS 121593. Proteins placed by automatic annotation (unreviewed entries).

Sub-pathway: L-kynurenine from L-tryptophan
Step 2 of 2: arylformamidase (EC 3.5.1.9). Genes: BO80DRAFT_465494 (A0A395GYD4)
  N-formyl-L-kynurenine + H2O = L-kynurenine + formate + H(+) [RHEA:13009]

Pathway: L-tryptophan degradation via kynurenine pathway (amino-acid degradation) in Aspergillus ibericus CBS 121593.
